LPS lipid A biosynthesis in Maribacter hydrothermalis

Class: Bacterial outer membrane biogenesis. Proteins placed by automatic annotation (unreviewed entries).

Member: UDP-3-O-(3-hydroxymyristoyl)glucosamine N-acyltransferase (EC 2.3.1.191). Genes: lpxD (A9200_05395, A0A1B7Z8T2)
  a UDP-3-O-[(3R)-3-hydroxyacyl]-alpha-D-glucosamine + a (3R)-hydroxyacyl-[ACP] = a UDP-2-N,3-O-bis[(3R)-3-hydroxyacyl]-alpha-D-glucosamine + holo-[ACP] + H(+) [RHEA:53836]
